Cellular respiration > pyruvate oxidation > mitochondrial pyruvate dehydrogenase complex > regulation
Allium sativum, MapMan bin assignment (PLAZA 5.0)

Identifier: 2.2.1.4
Parent bin: Cellular respiration > pyruvate oxidation > mitochondrial pyruvate dehydrogenase complex
Child terms with annotated genes: Cellular respiration > pyruvate oxidation > mitochondrial pyruvate dehydrogenase complex > regulation > pyruvate dehydrogenase kinase (9)

Cellular respiration > pyruvate oxidation > mitochondrial pyruvate dehydrogenase complex > regulation > pyruvate dehydrogenase kinase (9):
- Asa0G03934
- Asa1G03957
- Asa4G05509
- Asa6G02217
- Asa6G07061
- Asa7G05277
- Asa7G05281
- Asa8G03385
- Asa8G03393
